# Novobiocin biosynthesis - Methanolobus psychrophilus
KEGG pathway mpy00401
Organism: Methanolobus psychrophilus (Prokaryotes > Archaea > Methanobacteriota > Methanolobus)
Projected from a reference pathway through KEGG orthologs, so not all of it need apply to this organism.
Class: Metabolism > Biosynthesis of other secondary metabolites

[Reactions]
- L-Tyrosine <=> 3-(4-Hydroxyphenyl)pyruvate. L-Tyrosine + 2-Oxoglutarate <=> 3-(4-Hydroxyphenyl)pyruvate + L-Glutamate (R00734, EC 2.6.1.1, 2.6.1.9). Catalysed by aspartate aminotransferase: Mpsy_1624, Mpsy_2918; histidinol-phosphate aminotransferase: Mpsy_2325.
- Prephenate => 3-(4-Hydroxyphenyl)pyruvate. Prephenate + NAD+ <=> 3-(4-Hydroxyphenyl)pyruvate + CO2 + NADH + H+ (R01728, EC 1.3.1.12). Catalysed by prephenate dehydrogenase: Mpsy_1422.
